One subsystem of EMBL GEMs Desulfotomaculum arcticum DSM 17038, a genome-scale metabolic model of Desulfotomaculum arcticum DSM 17038: 9 reactions and 15 genes.
The model file names no subsystems; reactions are grouped by the subsystem or pathway that their identifiers have in BiGG, VMH, KEGG or MetaCyc, so a group may be only a fragment of its pathway.

- Acetate + ATP + Coenzyme A -> Acetyl-CoA + AMP + Diphosphate in the cytosol. Acetyl-CoA synthetase (EC 6.2.1.1), encoded by WP_092468197.1 or WP_092468226.1 or WP_092470149.1 or WP_092475861.1.
- Acetaldehyde + Coenzyme A + Nicotinamide adenine dinucleotide <-> Acetyl-CoA + H+ + Nicotinamide adenine dinucleotide - reduced in the cytosol. Acetaldehyde dehydrogenase (acetylating) (EC 1.2.1.10), encoded by WP_092469875.1 or WP_092471652.1.
- Acetyl-CoA + Phosphate <-> Acetyl phosphate + Coenzyme A in the cytosol. Phosphotransacetylase (EC 2.3.1.8), encoded by WP_092470288.1 or WP_092471892.1.
- Acetol + H+ + Nicotinamide adenine dinucleotide phosphate - reduced -> (S)-Propane-1,2-diol + Nicotinamide adenine dinucleotide phosphate in the cytosol. Aldose reductase (acetol), no gene assigned.
- L-Lactate <-> D-Lactate in the cytosol. Lactate racemase (EC 5.1.2.1), encoded by WP_092469701.1.
- H+ + Oxaloacetate -> CO2 + Pyruvate in the cytosol. Oxaloacetate decarboxylase (EC 4.1.1.3), encoded by WP_092470619.1.
- Coenzyme A + Pyruvate -> Acetyl-CoA + Formate in the cytosol. Pyruvate formate lyase (EC 2.3.1.54), encoded by WP_092472379.1 and WP_092474607.1.
- Acetaldehyde + H+ + Nicotinamide adenine dinucleotide - reduced -> Ethanol + Nicotinamide adenine dinucleotide in the cytosol. Alcohol dehydrogenase  reverse rxn  acetaldehyde   ethanol (EC 1.1.1.71), encoded by WP_092472120.1.
- Ethanol + Nicotinamide adenine dinucleotide <-> Acetaldehyde + H+ + Nicotinamide adenine dinucleotide - reduced in the cytosol. Alcohol dehydrogenase (ethanol) (EC 1.1.1.71), encoded by WP_092469875.1 or WP_092469970.1 or WP_092470472.1 or WP_092472120.1.

Subsystem: Pyruvate metabolism